Folate biosynthesis in Carnobacterium maltaromaticum LMA28

Genome GCF_000317975.2 (Bacilli); 3 of 9 orthologous groups present.

- NIF3, GTP cyclohydrolase II (COG0327; EC 3.5.4.16): BN424_RS08175 (WP_015076428.1, 374 aa)
  GTP + H2O = 7,8-dihydroneopterin 3'-triphosphate + formate + H(+)
- FolC, Folylpolyglutamate synthase/Dihydrofolate synthase (COG0285; EC 6.3.2.12;EC 6.3.2.17): BN424_RS05965 (WP_015076078.1, 435 aa)
  7,8-dihydropteroate + L-glutamate + ATP = 7,8-dihydrofolate + ADP + phosphate + H(+); (6S)-5,6,7,8-tetrahydrofolyl-(gamma-L-Glu)(n) + L-glutamate + ATP = (6S)-5,6,7,8-tetrahydrofolyl-(gamma-L-Glu)(n+1) + ADP + phosphate + H(+)
- FolA, Dihydrofolate reductase (COG0262; EC 1.5.1.3): BN424_RS07395 (WP_015076292.1, 162 aa), BN424_RS10385 (WP_015076796.1, 174 aa), BN424_RS13740 (WP_015077358.1, 177 aa)
  (6S)-5,6,7,8-tetrahydrofolate + NADP(+) = 7,8-dihydrofolate + NADPH + H(+)
Not found in this genome: FolE (COG0302), FolE2 (COG1469), PhoA (COG1785), FolB (COG1539), FolK (COG0801), FolP (COG0294)
